Pyridoxal 5'-phosphate salvage in Kitasatospora setae KM-6054

Class: Cofactor metabolism. Proteins placed by automatic annotation (unreviewed entries).

Sub-pathway: pyridoxal 5'-phosphate from pyridoxine 5'-phosphate
Step 1 of 1: pyridoxal 5'-phosphate synthase (EC 1.4.3.5). Genes: pdxH (KSE_44700, E4NFH3)
  pyridoxine 5'-phosphate + O2 = pyridoxal 5'-phosphate + H2O2 [RHEA:15149]
  pyridoxamine 5'-phosphate + O2 + H2O = pyridoxal 5'-phosphate + H2O2 + NH4(+) [RHEA:15817]
